Pathway: Fructose and mannose metabolism - Mycoavidus cysteinexigens
KEGG pathway mcys00051
Organism: Mycoavidus cysteinexigens (Prokaryotes > Bacteria > Betaproteobacteria > Mycoavidus)
Genes are placed on KEGG's reference pathway by orthology. The organism may not use every step.
Class: Metabolism > Carbohydrate metabolism

GDP-Man biosynthesis, Fru-6P => GDP-Man (module M01000, partly present):
1) D-Fructose 6-phosphate <=> D-Mannose 6-phosphate. D-Mannose 6-phosphate <=> D-Fructose 6-phosphate (R00772, EC 5.3.1.8). Catalysed by glucose/mannose-6-phosphate isomerase: MCB1EB_0917.
2) D-Mannose 6-phosphate <=> D-Mannose 1-phosphate (R01818, EC 5.4.2.8). Catalysed by phosphomannomutase / phosphoglucomutase: MCB1EB_1779.
3) D-Mannose 1-phosphate => GDP-mannose. Reaction R00885. No gene is listed for this step.

Further reactions:
D-Fructose 1,6-bisphosphate => D-Fructose 6-phosphate. D-Fructose 1,6-bisphosphate + H2O <=> D-Fructose 6-phosphate + Orthophosphate (R00762, EC 3.1.3.11). Catalysed by fructose-1,6-bisphosphatase I: MCB1EB_0695.
D-Fructose 1,6-bisphosphate <=> D-Glyceraldehyde 3-phosphate. D-Fructose 1,6-bisphosphate <=> Glycerone phosphate + D-Glyceraldehyde 3-phosphate (R01068, EC 4.1.2.13). Catalysed by fructose-bisphosphate aldolase, class II: MCB1EB_1969.
D-Glyceraldehyde 3-phosphate <=> Glycerone phosphate (R01015, EC 5.3.1.1). Catalysed by triosephosphate isomerase (TIM): MCB1EB_1694.
D-Fructose 1-phosphate <=> Glycerone phosphate + D-Glyceraldehyde (R02568, EC 4.1.2.13). Catalysed by fructose-bisphosphate aldolase, class II: MCB1EB_1969.
D-Mannose => D-Mannose 6-phosphate. Protein N(pi)-phospho-L-histidine + D-Mannose <=> Protein histidine + D-Mannose 6-phosphate (R02630, EC 2.7.1.191). Catalysed by mannose PTS system EIIA component: MCB1EB_2197.
